Organism: Cryobacterium cryoconiti. Proteins placed by automatic annotation (unreviewed entries).

Member: 6-carboxytetrahydropterin synthase (EC 4.1.2.50). Genes: E3T49_12205 (A0A4Y8JS34)
  7,8-dihydroneopterin 3'-triphosphate + H2O = 6-carboxy-5,6,7,8-tetrahydropterin + triphosphate + acetaldehyde + 2 H(+) [RHEA:27966]

Pathway: 7-cyano-7-deazaguanine biosynthesis (purine metabolism) in Cryobacterium cryoconiti.
